Nucleotide metabolism > purines > GMP biosynthesis > AMP deaminase activities
Tripterygium wilfordii, MapMan bin assignment (PLAZA 5.0)

Identifier: 6.1.2.1
Parent bin: Nucleotide metabolism > purines > GMP biosynthesis
Child terms with annotated genes: Nucleotide metabolism > purines > GMP biosynthesis > AMP deaminase activities > membrane-associated AMP deaminase (FAC1) (2); Nucleotide metabolism > purines > GMP biosynthesis > AMP deaminase activities > N6-methylated-AMP deaminase (MAPDA/ADAL) (1)

Nucleotide metabolism > purines > GMP biosynthesis > AMP deaminase activities > membrane-associated AMP deaminase (FAC1) (2):
TWI53G0714 TWI74G0675

Nucleotide metabolism > purines > GMP biosynthesis > AMP deaminase activities > N6-methylated-AMP deaminase (MAPDA/ADAL) (1):
TWI38G1065
